Path2Models BMID000000142508: Pentose and glucuronate interconversions
Organism: Candida orthopsilosis (strain 90-125)
4 reactions and 5 genes.
The model assigns no subsystems; reactions are grouped by the KEGG pathway of their KEGG reaction, so a group may be only a fragment of its pathway. Arrows are two-way because the pipeline did not curate directions.

reaction | equation | compartment | EC | gene rule | PMID
D-Ribulose-5-phosphate 3-epimerase | D-xylulose 5-phosphate(2-) ⇌ D-ribulose 5-phosphate(2-) | intracellular | 5.1.3.1 | CORT_0H00230 | -
ATP:D-xylulose 5-phosphotransferase | H(+) + D-xylulose 5-phosphate(2-) + ADP ⇌ ATP + D-Xylulose | intracellular | 2.7.1.17 | XKS1 [CORT_0B01020] | -
UTP:alpha-D-glucose-1-phosphate uridylyltransferase | H(+) + diphosphate(3-) + UDP-D-glucose(2-) ⇌ H(+) + UTP (3-) + alpha-D-glucose 1-phosphate(2-) | intracellular | 2.7.7.9 | UGP1 [CORT_0D03940] | -
2-Dehydro-3-deoxy-D-gluconate:NAD+ 5-oxidoreductase | H(+) + NADH(2-) + 3-deoxy-D-glycero-hexo-2,5-diulosonate ⇌ 2-dehydro-3-deoxy-D-gluconate + NAD(+) | intracellular | 1.1.1.125, 1.1.1.127 | CORT_0H02640 or CORT_0H02650 | -

Genes: CORT_0H00230, XKS1, UGP1, CORT_0H02640, CORT_0H02650